Organism: Marchantia polymorpha
Source: MapMan bin assignment (PLAZA 5.0)

Genes assigned to this bin (1):
- Mapoly0173s0003

MapMan bin: External stimuli response > symbiont > symbiosis signalling pathway > calcium cation channel (DMI1/Pollux/Castor)
Identifier: 26.10.1.4
Parent bin: External stimuli response > symbiont > symbiosis signalling pathway
